# Cadherin signaling - Fusarium musae
KEGG pathway fmu04519
Organism: Fusarium musae (Eukaryotes > Fungi > Ascomycetes > Sordariomycetes)
Projected from a reference pathway through KEGG orthologs, so not all of it need apply to this organism.

Interactions and regulation (reference wiring, genes placed by orthology)
- Key: -> activation, -| inhibition, => induced expression, =| repressed expression, --- binding, -+- dissociation, ..> indirect effect, -/- lost interaction, ... state change.
- MOB11 -| J7337_001337 [TEAD] (phosphorylation)

Genes
- CDC42 (J7337_009702): Rho GTPase [K04393]
- RAC1 (J7337_008788): Rho GTPase protein rac1 [K04392]
- J7337_011868: hypothetical protein [K04513]
- GSK1 (J7337_003010): Glycogen synthase kinase 1 [K03083; EC 2.7.11.26]
- MOB11 (J7337_001243): Maintenance of ploidy protein mob1 [K06685]
- J7337_001337: hypothetical protein [K09448]
- J7337_004398: hypothetical protein [K07827]
- RAS1 (J7337_005748): Ras GTPase [K07827]
- J7337_007097: hypothetical protein [K04371; EC 2.7.11.24]
- J7337_000651: hypothetical protein [K06630]
- J7337_002610: hypothetical protein [K06630]
- ARP2 (J7337_011965): Arp2/3 complex subunit, actin nucleation center [K17260]
- ARP3 (J7337_009930): Arp2/3 complex subunit, actin nucleation center [K18584]
- J7337_000929: hypothetical protein [K05757]
- J7337_002832: hypothetical protein [K05758]
- J7337_000270: hypothetical protein [K05756]
- ARPC4 (J7337_008865): Actin- protein 2/3 complex subunit 4 [K05755]
- J7337_001253: hypothetical protein [K05754]
- PZH1 (J7337_001284): serine/threonine protein phosphatase Pzh1 [K06269; EC 3.1.3.16]
- J7337_002417: hypothetical protein [K06269; EC 3.1.3.16]
- HOG1 (J7337_004170): MAPK protein hog1 [K04441; EC 2.7.11.24]
- MYO1 (J7337_000474): class II myosin [K10356]
